A KEGG organism pathway
Organism: Thiocapsa sp. M50B4 (Prokaryotes > Bacteria > other Gammaproteobacteria > Thiocapsa)
Projected from a reference pathway through KEGG orthologs, so not all of it need apply to this organism.

[Reactions]
4-Hydroxy-2-oxopentanoate => Acetaldehyde + Pyruvate. Acetaldehyde + Pyruvate <=> 4-Hydroxy-2-oxopentanoate (R00750, EC 4.1.3.39). Catalysed by 4-hydroxy 2-oxovalerate aldolase: KFB96_11520.
2-Hydroxymuconate <=> gamma-Oxalocrotonate (R03966, EC 5.3.2.6). Catalysed by 4-oxalocrotonate tautomerase: KFB96_00020.
3-Carboxy-cis,cis-muconate => 2-Carboxy-2,5-dihydro-5-oxofuran-2-acetate. 2-Carboxy-2,5-dihydro-5-oxofuran-2-acetate <=> 3-Carboxy-cis,cis-muconate (R03307, EC 5.5.1.2). Catalysed by 3-carboxy-cis,cis-muconate cycloisomerase: KFB96_06590.
Acetoacetyl-CoA => Acetyl-CoA. 2 Acetyl-CoA <=> CoA + Acetoacetyl-CoA (R00238, EC 2.3.1.9). Catalysed by acetyl-CoA C-acetyltransferase: KFB96_18375.
Glutaconyl-1-CoA => Crotonoyl-CoA. Glutaconyl-1-CoA <=> Crotonoyl-CoA + CO2 (R03028, EC 1.3.8.6, 7.2.4.5). Catalysed by carboxybiotin decarboxylase: KFB96_02285.

[Other genes on the map]
KFB96_06550: adenylosuccinate lyase family protein

This pathway is Benzoate degradation - Thiocapsa sp. M50B4.
KEGG pathway thim00362
Class: Metabolism > Xenobiotics biodegradation and metabolism
